Organism: Natronomonas moolapensis 8.8.11. Proteins placed by automatic annotation (unreviewed entries).

Other members. Genes: idiA (Nmlp_1467, M1XNW0)

Pathway: dimethylallyl diphosphate biosynthesis (isoprenoid biosynthesis) in Natronomonas moolapensis 8.8.11.
